One subsystem of EMBL GEMs Devosia insulae DS 56, a genome-scale metabolic model of Devosia insulae DS 56: 3 reactions and 3 genes.
The model file names no subsystems; reactions are grouped by the subsystem or pathway that their identifiers have in BiGG, VMH, KEGG or MetaCyc, so a group may be only a fragment of its pathway.

1. Acetyl-CoA synthase (propionate), EC 6.2.1.17
   ATP + CoA + Propionate (n-C3:0) -> AMP + Propanoyl-CoA + Diphosphate  (cytosol)
   Genes: WP_084645922.1

2. Propionyl-CoA carboxylase, EC 6.4.1.3
   ATP + Bicarbonate + Propanoyl-CoA -> ADP + H+ + (S)-Methylmalonyl-CoA + Phosphate  (cytosol)
   Genes: WP_069908466.1

3. (S)-Methylmalonate semialdehyde:NAD+ oxidoreductase (CoA-propanoylating), EC 1.2.1.27
   CoA + NAD+ + (S)-Methylmalonate semialdehyde -> CO2 + NADH + Propanoyl-CoA  (cytosol)
   Genes: WP_069911855.1

Genes: WP_084645922.1, WP_069911855.1, WP_069908466.1

Subsystem: Propanoate metabolism